# Pentose phosphate pathway - Labeo rohita (rohu)
KEGG pathway lroh00030
Organism: Labeo rohita (rohu) (Eukaryotes > Animals > Fishes > Cypriniformes)
The steps and any description are KEGG's general ones. This genome's genes are matched to them by orthology.
Class: Metabolism > Carbohydrate metabolism

Pentose phosphate pathway (Pentose phosphate cycle) (module M00004, complete in this genome)
1. beta-D-Glucose 6-phosphate => D-Glucono-1,5-lactone 6-phosphate. beta-D-Glucose 6-phosphate + NADP+ <=> D-Glucono-1,5-lactone 6-phosphate + NADPH + H+ (R02736, EC 1.1.1.363, 1.1.1.49). Catalysed by glucose-6-phosphate 1-dehydrogenase: g6pd (127154800); hexose-6-phosphate dehydrogenase: h6pd (127166861). Alternatively: beta-D-Glucose 6-phosphate + NAD+ <=> D-Glucono-1,5-lactone 6-phosphate + NADH + H+ (R10907, EC 1.1.1.363). Catalysed by glucose-6-phosphate 1-dehydrogenase: g6pd.
2. D-Glucono-1,5-lactone 6-phosphate => 6-Phospho-D-gluconate. D-Glucono-1,5-lactone 6-phosphate + H2O <=> 6-Phospho-D-gluconate (R02035, EC 3.1.1.31). Catalysed by 6-phosphogluconolactonase: pgls (127163227); hexose-6-phosphate dehydrogenase: h6pd.
3. 6-Phospho-D-gluconate => D-Ribulose 5-phosphate. 6-Phospho-D-gluconate + NADP+ <=> D-Ribulose 5-phosphate + CO2 + NADPH + H+ (R01528, EC 1.1.1.44). Catalysed by 6-phosphogluconate dehydrogenase: pgd (127155137). Alternatively: 6-Phospho-D-gluconate + NAD+ <=> D-Ribulose 5-phosphate + CO2 + NADH + H+ (R10221, EC 1.1.1.343). Catalysed by 6-phosphogluconate dehydrogenase: pgd.
4. D-Ribulose 5-phosphate <=> D-Xylulose 5-phosphate (R01529, EC 5.1.3.1). Catalysed by ribulose-phosphate 3-epimerase: rpe (127170442).
5. From the product of step 3: D-Ribulose 5-phosphate <=> D-Ribose 5-phosphate. D-Ribose 5-phosphate <=> D-Ribulose 5-phosphate (R01056, EC 5.3.1.6). Catalysed by ribose 5-phosphate isomerase A: rpia (127175437).
6. D-Ribose 5-phosphate + D-Xylulose 5-phosphate <=> Sedoheptulose 7-phosphate + D-Glyceraldehyde 3-phosphate. Sedoheptulose 7-phosphate + D-Glyceraldehyde 3-phosphate <=> D-Ribose 5-phosphate + D-Xylulose 5-phosphate (R01641, EC 2.2.1.1). Catalysed by transketolase: tktb (127154680), tkta (127172764).
7. Sedoheptulose 7-phosphate + D-Glyceraldehyde 3-phosphate <=> D-Erythrose 4-phosphate + D-Fructose 6-phosphate (R08575, EC 2.2.1.2). Catalysed by transaldolase: taldo1 (127180654).
8. D-Erythrose 4-phosphate + D-Xylulose 5-phosphate <=> D-Fructose 6-phosphate + D-Glyceraldehyde 3-phosphate. D-Fructose 6-phosphate + D-Glyceraldehyde 3-phosphate <=> D-Erythrose 4-phosphate + D-Xylulose 5-phosphate (R01067, EC 2.2.1.1). Catalysed by transketolase: tktb, tkta.
9. D-Fructose 6-phosphate <=> alpha-D-Glucose 6-phosphate. alpha-D-Glucose 6-phosphate <=> D-Fructose 6-phosphate (R13199, EC 5.3.1.9). Catalysed by glucose-6-phosphate isomerase: gpia (127156565), gpib (127181154).
10. alpha-D-Glucose 6-phosphate <=> beta-D-Glucose 6-phosphate (R02739, EC 5.3.1.9). Catalysed by glucose-6-phosphate isomerase: gpia, gpib.

Further reactions
* D-Fructose 6-phosphate => D-Fructose 1,6-bisphosphate. ATP + D-Fructose 6-phosphate <=> ADP + D-Fructose 1,6-bisphosphate (R00756, EC 2.7.1.11). Catalysed by 6-phosphofructokinase 1: pfkma (127155069), pfkpa (127155824), pfkmb (127167224), pfkla (127171138), pfklb (127173032), pfkpb (127179517).
* D-Fructose 1,6-bisphosphate <=> D-Glyceraldehyde 3-phosphate. D-Fructose 1,6-bisphosphate <=> Glycerone phosphate + D-Glyceraldehyde 3-phosphate (R01068, EC 4.1.2.13). Catalysed by fructose-bisphosphate aldolase, class I: aldocb (127152368), aldoaa (127162983), aldoab (127174123), aldob (127175941), aldoca (127177183).
* D-Ribose 5-phosphate <=> 5-Phospho-alpha-D-ribose 1-diphosphate. ATP + D-Ribose 5-phosphate <=> AMP + 5-Phospho-alpha-D-ribose 1-diphosphate (R01049, EC 2.7.6.1). Catalysed by ribose-phosphate pyrophosphokinase: prps1a (127165584), prps1b (127176134).
* D-Fructose 1,6-bisphosphate => D-Fructose 6-phosphate. D-Fructose 1,6-bisphosphate + H2O <=> D-Fructose 6-phosphate + Orthophosphate (R00762, EC 3.1.3.11). Catalysed by fructose-1,6-bisphosphatase I: fbp1b (127165178), fbp2 (127166155), fbp1a (127166194).
* alpha-D-Glucose 6-phosphate <=> beta-D-Fructose 6-phosphate (R02740, EC 5.3.1.9). Catalysed by glucose-6-phosphate isomerase: gpia, gpib.
* D-Glycerate => 2-Phospho-D-glycerate. D-Glycerate + ATP <=> 2-Phospho-D-glycerate + ADP (R08572, EC 2.7.1.165). Catalysed by glycerate 2-kinase: glyctk (127167216).
* D-Glucono-1,5-lactone => D-Gluconic acid. D-Glucono-1,5-lactone + H2O <=> D-Gluconic acid (R01519, EC 3.1.1.17). Catalysed by gluconolactonase: rgn (127167352).
* D-Ribose <=> D-Ribose 5-phosphate. ATP + D-Ribose <=> ADP + D-Ribose 5-phosphate (R01051, EC 2.7.1.15). Catalysed by ribokinase: rbks (127179536).
* alpha-D-Ribose 1-phosphate <=> D-Ribose 5-phosphate (R01057, EC 5.4.2.2, 5.4.2.7). Catalysed by phosphoglucomutase: pgm1 (127166364), 127180606; phosphoglucomutase / phosphopentomutase: pgm2 (127166483).
* Sedoheptulose => Sedoheptulose 7-phosphate. ATP + Sedoheptulose <=> ADP + Sedoheptulose 7-phosphate (R01844, EC 2.7.1.14). Catalysed by sedoheptulokinase: shpk (127164774).
* 2-Deoxy-D-ribose 1-phosphate <=> 2-Deoxy-D-ribose 5-phosphate (R02749, EC 5.4.2.7). Catalysed by phosphoglucomutase / phosphopentomutase: pgm2.
* 2-Deoxy-D-ribose 5-phosphate <=> D-Glyceraldehyde 3-phosphate. 2-Deoxy-D-ribose 5-phosphate <=> D-Glyceraldehyde 3-phosphate + Acetaldehyde (R01066, EC 4.1.2.4). Catalysed by deoxyribose-phosphate aldolase: dera (127164600).
* Deoxyribose <=> 2-Deoxy-D-ribose 5-phosphate. 2-Deoxy-D-ribose 5-phosphate + ADP <=> Deoxyribose + ATP (R02750, EC 2.7.1.15). Catalysed by ribokinase: rbks.

Modules complete in this genome
* Pentose phosphate pathway (Pentose phosphate cycle) (M00004)
* PRPP biosynthesis, ribose-5P => PRPP (M00005)
* Pentose phosphate pathway, oxidative phase, glucose-6P => ribulose-5P (M00006)
* Pentose phosphate pathway, non-oxidative phase, fructose-6P => ribose-5P (M00007)
